# Protein homeostasis > ubiquitin-proteasome system > ubiquitin-fold protein conjugation > Cullin-based ubiquitylation complexes > SKP1-CUL1-FBX (SCF) E3 ubiquitin ligase complexes > UBQ-E2-recruiting component RBX1

Organism: Manihot esculenta
Source: MapMan bin assignment (MapMan store resource 540)

Genes assigned to this bin (2):
- LOC110612954 (RING-box protein 1a)
- LOC110626830 (RING-box protein 1a)

Identifier: 19.2.2.8.1.3
Parent bin: Protein homeostasis > ubiquitin-proteasome system > ubiquitin-fold protein conjugation > Cullin-based ubiquitylation complexes > SKP1-CUL1-FBX (SCF) E3 ubiquitin ligase complexes
